Teichoic acid biosynthesis - Blautia hansenii
KEGG pathway bhan00552
Organism: Blautia hansenii (Prokaryotes > Bacteria > Clostridia > Blautia)
The steps and any description are KEGG's general ones. This genome's genes are matched to them by orthology.
Class: Metabolism > Glycan biosynthesis and metabolism

Reactions
  CDP-choline + (FucNAc4N)1 (GalNAc)2 (Glc)1 (Rib-ol)1 (P)1 (PP-Und)1 => (Cho)1 (FucNAc4N)1 (GalNAc)2 (Glc)1 (Rib-ol)1 (P)2 (PP-Und)1. CDP-choline + G13199 <=> CMP + G13200 (R12821, EC 2.7.8.-). Catalysed by lipopolysaccharide cholinephosphotransferase: CGC63_04565.
  di-trans,poly-cis-Undecaprenyl diphosphate => di-trans,poly-cis-Undecaprenyl phosphate. di-trans,poly-cis-Undecaprenyl diphosphate + H2O <=> di-trans,poly-cis-Undecaprenyl phosphate + Orthophosphate (R05627, EC 3.6.1.27). Catalysed by undecaprenyl-diphosphatase: CGC63_04230, CGC63_07470.
  UDP-2-acetamido-4-dehydro-2,6-dideoxyglucose => UDP-AATGal. UDP-2-acetamido-4-dehydro-2,6-dideoxyglucose + L-Glutamate <=> UDP-AATGal + 2-Oxoglutarate (R12906, EC 2.6.1.-). Catalysed by UDP-4-amino-4,6-dideoxy-N-acetyl-beta-L-altrosamine / UDP-2-acetamido-4-dehydro-2,6-dideoxyglucose transaminase: CGC63_04530.
  UDP-D-glucose + 1,2-Diacyl-sn-glycerol => beta-Glc-DAG. UDP-D-glucose + 1,2-Diacyl-sn-glycerol <=> UDP + beta-Glc-DAG (R12898, EC 2.4.1.315). Catalysed by processive 1,2-diacylglycerol beta-glucosyltransferase: CGC63_11520.
  UDP-D-glucose + beta-Glc-DAG => Glc2-DAG. UDP-D-glucose + beta-Glc-DAG <=> UDP + Glc2-DAG (R12899, EC 2.4.1.315). Catalysed by processive 1,2-diacylglycerol beta-glucosyltransferase: CGC63_11520.
  UDP-D-glucose + 1,2-Diacyl-sn-glycerol => alpha-Glc-DAG. UDP-D-glucose + 1,2-Diacyl-sn-glycerol <=> UDP + alpha-Glc-DAG (R12902, EC 2.4.1.337). Catalysed by 1,2-diacylglycerol 3-alpha-glucosyltransferase: CGC63_08205.
  UDP-D-galactose + alpha-Glc-DAG => GalGlc-DAG. UDP-D-galactose + alpha-Glc-DAG <=> UDP + GalGlc-DAG (R12903, EC 2.4.1.-). Catalysed by 1,2-diacylglycerol-3-alpha-glucose alpha-1,2-galactosyltransferase: CGC63_08200.

Other genes on the map
  CGC63_04545: teichoic acid biosynthesis protein
  CGC63_00535: LytR family transcriptional regulator [K01005; EC 2.7.8.-]
  CGC63_12340: LytR family transcriptional regulator [K01005; EC 2.7.8.-]
